A KEGG organism pathway
Organism: Tympanuchus pallidicinctus (lesser prairie-chicken) (Eukaryotes > Animals > Birds > Galliformes)
Genes are placed on KEGG's reference pathway by orthology. The organism may not use every step.

Reaction sequence 1:
Step 1: Palmitoyl-CoA => trans-Hexadec-2-enoyl-CoA. Palmitoyl-CoA + FAD <=> trans-Hexadec-2-enoyl-CoA + FADH2 (R01279, EC 1.3.3.6, 1.3.8.8). Catalysed by acyl-CoA oxidase: ACOX3 (128080470), ACOX1 (128083209); long-chain-acyl-CoA dehydrogenase: ACADL (128076856).
Step 2: trans-Hexadec-2-enoyl-CoA <=> (S)-3-Hydroxyhexadecanoyl-CoA. (S)-3-Hydroxyhexadecanoyl-CoA <=> trans-Hexadec-2-enoyl-CoA + H2O (R04738, EC 4.2.1.17). Catalysed by enoyl-CoA hydratase: ECHS1 (128077492); enoyl-CoA hydratase / 3-hydroxyacyl-CoA dehydrogenase / 3,2-trans-enoyl-CoA isomerase: EHHADH (128082767); enoyl-CoA hydratase / long-chain 3-hydroxyacyl-CoA dehydrogenase: HADHA (128084877).
Step 3: (S)-3-Hydroxyhexadecanoyl-CoA <=> 3-Oxopalmitoyl-CoA. (S)-3-Hydroxyhexadecanoyl-CoA + NAD+ <=> 3-Oxopalmitoyl-CoA + NADH + H+ (R04737, EC 1.1.1.211, 1.1.1.35). Catalysed by 3-hydroxyacyl-CoA dehydrogenase: HADH (128079994); enoyl-CoA hydratase / 3-hydroxyacyl-CoA dehydrogenase / 3,2-trans-enoyl-CoA isomerase: EHHADH; enoyl-CoA hydratase / long-chain 3-hydroxyacyl-CoA dehydrogenase: HADHA.
Step 4: 3-Oxopalmitoyl-CoA <=> Tetradecanoyl-CoA + Acetyl-CoA. Tetradecanoyl-CoA + Acetyl-CoA <=> CoA + 3-Oxopalmitoyl-CoA (R03991, EC 2.3.1.16). Catalysed by acetyl-CoA acyltransferase 2: ACAA2 (128074326); acetyl-CoA acyltransferase: HADHB (128085408); acetyl-CoA acyltransferase 1: ACAA1 (128087325).
Step 5: Tetradecanoyl-CoA => trans-Tetradec-2-enoyl-CoA. Tetradecanoyl-CoA + FAD <=> trans-Tetradec-2-enoyl-CoA + FADH2 (R03990, EC 1.3.3.6, 1.3.8.8). Catalysed by acyl-CoA oxidase: ACOX3, ACOX1; long-chain-acyl-CoA dehydrogenase: ACADL.
Step 6: trans-Tetradec-2-enoyl-CoA <=> (S)-3-Hydroxytetradecanoyl-CoA. (S)-3-Hydroxytetradecanoyl-CoA <=> trans-Tetradec-2-enoyl-CoA + H2O (R04740, EC 4.2.1.17). Catalysed by enoyl-CoA hydratase: ECHS1; enoyl-CoA hydratase / 3-hydroxyacyl-CoA dehydrogenase / 3,2-trans-enoyl-CoA isomerase: EHHADH; enoyl-CoA hydratase / long-chain 3-hydroxyacyl-CoA dehydrogenase: HADHA.
Step 7: (S)-3-Hydroxytetradecanoyl-CoA <=> 3-Oxotetradecanoyl-CoA. (S)-3-Hydroxytetradecanoyl-CoA + NAD+ <=> 3-Oxotetradecanoyl-CoA + NADH (R04739, EC 1.1.1.211, 1.1.1.35). Catalysed by 3-hydroxyacyl-CoA dehydrogenase: HADH; enoyl-CoA hydratase / 3-hydroxyacyl-CoA dehydrogenase / 3,2-trans-enoyl-CoA isomerase: EHHADH; enoyl-CoA hydratase / long-chain 3-hydroxyacyl-CoA dehydrogenase: HADHA.
Step 8: 3-Oxotetradecanoyl-CoA <=> Lauroyl-CoA + Acetyl-CoA. Lauroyl-CoA + Acetyl-CoA <=> CoA + 3-Oxotetradecanoyl-CoA (R03858, EC 2.3.1.16). Catalysed by acetyl-CoA acyltransferase 2: ACAA2; acetyl-CoA acyltransferase: HADHB; acetyl-CoA acyltransferase 1: ACAA1.
Step 9: Lauroyl-CoA => 2-trans-Dodecenoyl-CoA. Lauroyl-CoA + FAD <=> 2-trans-Dodecenoyl-CoA + FADH2 (R03857, EC 1.3.3.6, 1.3.8.8). Catalysed by acyl-CoA oxidase: ACOX3, ACOX1; long-chain-acyl-CoA dehydrogenase: ACADL.
Step 10: 2-trans-Dodecenoyl-CoA <=> (S)-3-Hydroxydodecanoyl-CoA. (S)-3-Hydroxydodecanoyl-CoA <=> 2-trans-Dodecenoyl-CoA + H2O (R04170, EC 4.2.1.17). Catalysed by enoyl-CoA hydratase: ECHS1; enoyl-CoA hydratase / 3-hydroxyacyl-CoA dehydrogenase / 3,2-trans-enoyl-CoA isomerase: EHHADH; enoyl-CoA hydratase / long-chain 3-hydroxyacyl-CoA dehydrogenase: HADHA.
Step 11: (S)-3-Hydroxydodecanoyl-CoA <=> 3-Oxododecanoyl-CoA. (S)-3-Hydroxydodecanoyl-CoA + NAD+ <=> 3-Oxododecanoyl-CoA + NADH + H+ (R04741, EC 1.1.1.211, 1.1.1.35). Catalysed by 3-hydroxyacyl-CoA dehydrogenase: HADH; enoyl-CoA hydratase / 3-hydroxyacyl-CoA dehydrogenase / 3,2-trans-enoyl-CoA isomerase: EHHADH; enoyl-CoA hydratase / long-chain 3-hydroxyacyl-CoA dehydrogenase: HADHA.
Step 12: 3-Oxododecanoyl-CoA <=> Decanoyl-CoA + Acetyl-CoA. Decanoyl-CoA + Acetyl-CoA <=> CoA + 3-Oxododecanoyl-CoA (R04742, EC 2.3.1.16). Catalysed by acetyl-CoA acyltransferase 2: ACAA2; acetyl-CoA acyltransferase: HADHB; acetyl-CoA acyltransferase 1: ACAA1.
Step 13: Decanoyl-CoA => trans-Dec-2-enoyl-CoA. Decanoyl-CoA + FAD <=> trans-Dec-2-enoyl-CoA + FADH2 (R04754, EC 1.3.3.6, 1.3.8.8). Catalysed by acyl-CoA oxidase: ACOX3, ACOX1; long-chain-acyl-CoA dehydrogenase: ACADL.
Step 14: trans-Dec-2-enoyl-CoA <=> (S)-Hydroxydecanoyl-CoA. (S)-Hydroxydecanoyl-CoA <=> trans-Dec-2-enoyl-CoA + H2O (R04744, EC 4.2.1.17). Catalysed by enoyl-CoA hydratase: ECHS1; enoyl-CoA hydratase / 3-hydroxyacyl-CoA dehydrogenase / 3,2-trans-enoyl-CoA isomerase: EHHADH; enoyl-CoA hydratase / long-chain 3-hydroxyacyl-CoA dehydrogenase: HADHA.
Step 15: (S)-Hydroxydecanoyl-CoA <=> 3-Oxodecanoyl-CoA. (S)-Hydroxydecanoyl-CoA + NAD+ <=> 3-Oxodecanoyl-CoA + NADH + H+ (R04743, EC 1.1.1.211, 1.1.1.35). Catalysed by 3-hydroxyacyl-CoA dehydrogenase: HADH; enoyl-CoA hydratase / 3-hydroxyacyl-CoA dehydrogenase / 3,2-trans-enoyl-CoA isomerase: EHHADH; enoyl-CoA hydratase / long-chain 3-hydroxyacyl-CoA dehydrogenase: HADHA.
Step 16: 3-Oxodecanoyl-CoA <=> Octanoyl-CoA + Acetyl-CoA. Octanoyl-CoA + Acetyl-CoA <=> CoA + 3-Oxodecanoyl-CoA (R03778, EC 2.3.1.16). Catalysed by acetyl-CoA acyltransferase 2: ACAA2; acetyl-CoA acyltransferase: HADHB; acetyl-CoA acyltransferase 1: ACAA1.
Step 17: Octanoyl-CoA => trans-Oct-2-enoyl-CoA. Octanoyl-CoA + FAD <=> trans-Oct-2-enoyl-CoA + FADH2 (R03777, EC 1.3.3.6, 1.3.8.8). Catalysed by acyl-CoA oxidase: ACOX3, ACOX1; long-chain-acyl-CoA dehydrogenase: ACADL.
Step 18: trans-Oct-2-enoyl-CoA <=> (S)-3-Hydroxyoctanoyl-CoA. (S)-3-Hydroxyoctanoyl-CoA <=> trans-Oct-2-enoyl-CoA + H2O (R04746, EC 4.2.1.17). Catalysed by enoyl-CoA hydratase: ECHS1; enoyl-CoA hydratase / 3-hydroxyacyl-CoA dehydrogenase / 3,2-trans-enoyl-CoA isomerase: EHHADH; enoyl-CoA hydratase / long-chain 3-hydroxyacyl-CoA dehydrogenase: HADHA.
Step 19: (S)-3-Hydroxyoctanoyl-CoA <=> 3-Oxooctanoyl-CoA. (S)-3-Hydroxyoctanoyl-CoA + NAD+ <=> 3-Oxooctanoyl-CoA + NADH + H+ (R04745, EC 1.1.1.211, 1.1.1.35). Catalysed by 3-hydroxyacyl-CoA dehydrogenase: HADH; enoyl-CoA hydratase / 3-hydroxyacyl-CoA dehydrogenase / 3,2-trans-enoyl-CoA isomerase: EHHADH; enoyl-CoA hydratase / long-chain 3-hydroxyacyl-CoA dehydrogenase: HADHA.
Step 20: 3-Oxooctanoyl-CoA <=> Hexanoyl-CoA + Acetyl-CoA. Hexanoyl-CoA + Acetyl-CoA <=> CoA + 3-Oxooctanoyl-CoA (R04747, EC 2.3.1.16). Catalysed by acetyl-CoA acyltransferase 2: ACAA2; acetyl-CoA acyltransferase: HADHB; acetyl-CoA acyltransferase 1: ACAA1.
Step 21: Hexanoyl-CoA => trans-Hex-2-enoyl-CoA. Hexanoyl-CoA + FAD <=> trans-Hex-2-enoyl-CoA + FADH2 (R04751, EC 1.3.3.6, 1.3.8.1, 1.3.8.5, 1.3.8.8). Catalysed by acyl-CoA oxidase: ACOX3, ACOX1; butyryl-CoA dehydrogenase: ACADS (128084144); long-chain-acyl-CoA dehydrogenase: ACADL; short-chain 2-methylacyl-CoA dehydrogenase: ACADSB (128077640).
Step 22: trans-Hex-2-enoyl-CoA <=> (S)-Hydroxyhexanoyl-CoA. (S)-Hydroxyhexanoyl-CoA <=> trans-Hex-2-enoyl-CoA + H2O (R04749, EC 4.2.1.17). Catalysed by enoyl-CoA hydratase: ECHS1; enoyl-CoA hydratase / 3-hydroxyacyl-CoA dehydrogenase / 3,2-trans-enoyl-CoA isomerase: EHHADH; enoyl-CoA hydratase / long-chain 3-hydroxyacyl-CoA dehydrogenase: HADHA.
Step 23: (S)-Hydroxyhexanoyl-CoA <=> 3-Oxohexanoyl-CoA. (S)-Hydroxyhexanoyl-CoA + NAD+ <=> 3-Oxohexanoyl-CoA + NADH + H+ (R04748, EC 1.1.1.211, 1.1.1.35). Catalysed by 3-hydroxyacyl-CoA dehydrogenase: HADH; enoyl-CoA hydratase / 3-hydroxyacyl-CoA dehydrogenase / 3,2-trans-enoyl-CoA isomerase: EHHADH; enoyl-CoA hydratase / long-chain 3-hydroxyacyl-CoA dehydrogenase: HADHA.
Step 24: 3-Oxohexanoyl-CoA <=> Butanoyl-CoA + Acetyl-CoA. Acetyl-CoA + Butanoyl-CoA <=> CoA + 3-Oxohexanoyl-CoA (R01177, EC 2.3.1.16, 2.3.1.9). Catalysed by acetyl-CoA C-acetyltransferase: ACAT1 (128074792), ACAT2 (128076590); acetyl-CoA acyltransferase 2: ACAA2; acetyl-CoA acyltransferase: HADHB; acetyl-CoA acyltransferase 1: ACAA1.
Step 25: Butanoyl-CoA => Crotonoyl-CoA. Butanoyl-CoA + FAD <=> FADH2 + Crotonoyl-CoA (R01175, EC 1.3.3.6, 1.3.8.1). Catalysed by acyl-CoA oxidase: ACOX3, ACOX1; butyryl-CoA dehydrogenase: ACADS; short-chain 2-methylacyl-CoA dehydrogenase: ACADSB.
Step 26: Crotonoyl-CoA <=> (S)-3-Hydroxybutanoyl-CoA. (S)-3-Hydroxybutanoyl-CoA <=> Crotonoyl-CoA + H2O (R03026, EC 4.2.1.17). Catalysed by enoyl-CoA hydratase: ECHS1; enoyl-CoA hydratase / 3-hydroxyacyl-CoA dehydrogenase / 3,2-trans-enoyl-CoA isomerase: EHHADH; enoyl-CoA hydratase / long-chain 3-hydroxyacyl-CoA dehydrogenase: HADHA.
Step 27: (S)-3-Hydroxybutanoyl-CoA <=> Acetoacetyl-CoA. (S)-3-Hydroxybutanoyl-CoA + NAD+ <=> Acetoacetyl-CoA + NADH + H+ (R01975, EC 1.1.1.35). Catalysed by 3-hydroxyacyl-CoA dehydrogenase: HADH; enoyl-CoA hydratase / 3-hydroxyacyl-CoA dehydrogenase / 3,2-trans-enoyl-CoA isomerase: EHHADH.
Step 28: Acetoacetyl-CoA <=> Acetyl-CoA. 2 Acetyl-CoA <=> CoA + Acetoacetyl-CoA (R00238, EC 2.3.1.16, 2.3.1.9). Catalysed by acetyl-CoA C-acetyltransferase: ACAT1, ACAT2; acetyl-CoA acyltransferase 2: ACAA2; acetyl-CoA acyltransferase: HADHB; acetyl-CoA acyltransferase 1: ACAA1.

Further reactions:
  Hexadecanoic acid <=> Palmitoyl-CoA. ATP + Hexadecanoic acid + CoA <=> AMP + Palmitoyl-CoA + Diphosphate (R01280, EC 6.2.1.3). Catalysed by long-chain-fatty-acid---CoA ligase: ACSL4 (128075837), ACSL5 (128077850), ACSL1 (128080677), ACSL3 (128082104), ACSL6 (128083968); long-chain-fatty-acid---CoA ligase: ACSBG1 (128075104), ACSBG2 (128090400).
  L-Palmitoylcarnitine => Palmitoyl-CoA. Palmitoyl-CoA + L-Carnitine <=> CoA + L-Palmitoylcarnitine (R01923, EC 2.3.1.21). Catalysed by carnitine O-palmitoyltransferase 1, liver isoform: CPT1A (128085478); carnitine O-palmitoyltransferase 2: CPT2 (128072222).
  cis,cis-3,6-Dodecadienoyl-CoA <=> trans,cis-Lauro-2,6-dienoyl-CoA (R04756, EC 5.3.3.8). Catalysed by enoyl-CoA hydratase / 3-hydroxyacyl-CoA dehydrogenase / 3,2-trans-enoyl-CoA isomerase: EHHADH; Delta3-Delta2-enoyl-CoA isomerase: ECI1 (128079220); Delta3-Delta2-enoyl-CoA isomerase: ECI2 (128087724).
  Primary alcohol <=> Aldehyde. Primary alcohol + NAD+ <=> Aldehyde + NADH + H+ (R00623, EC 1.1.1.1). Catalysed by S-(hydroxymethyl)glutathione dehydrogenase / alcohol dehydrogenase: 128080513; alcohol dehydrogenase 1/7: 128080512, 128080517, 128080518, 128080519.
  Aldehyde <=> Fatty acid. Aldehyde + NAD+ + H2O <=> Fatty acid + NADH + H+ (R00631, EC 1.2.1.3). Catalysed by aldehyde dehydrogenase (NAD+): ALDH3A2 (128083716), ALDH2 (128084723); aldehyde dehydrogenase family 9 member A1: ALDH9A1 (128072499); aldehyde dehydrogenase family 7 member A1: ALDH7A1 (128089315).
  Fatty acid => omega-Hydroxy fatty acid. Fatty acid + Oxygen + [Reduced NADPH---hemoprotein reductase] <=> omega-Hydroxy fatty acid + [Oxidized NADPH---hemoprotein reductase] + H2O (R01348, EC 1.14.14.80). Catalysed by long-chain fatty acid omega-monooxygenase: 128079991.

The pathway described above: Fatty acid degradation - Tympanuchus pallidicinctus (lesser prairie-chicken)
KEGG pathway tpai00071
Class: Metabolism > Lipid metabolism

Modules complete in this genome:
  beta-Oxidation, acyl-CoA synthesis (M00086)
  beta-Oxidation (M00087)
